chlorophyll cycle

Organism: Zea mays CML322
Source: MaizeGDB_E2P2_CML322 E2P2 pathway table (computationally predicted pathway/genome database)

Reaction steps:
1. chlorophyllide b + phytyl diphosphate + 2 H+ => chlorophyll b + diphosphate (EC 2.5.1.62; RXN-7674)
   no enzyme is linked to this step in the database
   follows step 7
2. chlorophyll b + NAD(P)H => 71-hydroxychlorophyll a + NAD(P)+ (EC 1.1.1.294; RXN-7678)
   enzyme: chlorophyll(ide) b reductase, encoded by Zm00025ab122720, Zm00025ab226660, Zm00025ab321660
3. 71-hydroxychlorophyll a + 2 reduced ferredoxin [iron-sulfur] cluster + 2 H+ => chlorophyll a + 2 oxidized ferredoxin [iron-sulfur] cluster + H2O (EC 1.17.7.2; RXN-7679)
   enzyme: 7-hydroxymethyl chlorophyll a reductase, encoded by Zm00025ab040020, Zm00025ab196370
4. chlorophyll a + diphosphate => chlorophyllide a + phytyl diphosphate + H+ (EC 2.5.1.62; RXN1F-66)
   enzyme: chlorophyll synthase, encoded by Zm00025ab297190
5. chlorophyllide a + dioxygen + NADPH + H+ => 71-hydroxychlorophyllide a + H2O + NADP+ (EC 1.13.12.14; RXN-7676)
   no enzyme is linked to this step in the database
6. 71-hydroxychlorophyllide a + dioxygen + NADPH + H+ => 71-dihydroxychlorophyllide a + H2O + NADP+ (EC 1.13.12.14; RXN-7677)
   no enzyme is linked to this step in the database
7. 71-dihydroxychlorophyllide a => chlorophyllide b + H2O (RXN-18400; spontaneous)

Genes (6): Zm00025ab122720, Zm00025ab226660, Zm00025ab321660, Zm00025ab040020, Zm00025ab196370, Zm00025ab297190

Identifier: PWY-5068
Synonyms: chlorophyll b biosynthesis
Pathway class: Chlorophyll a Biosynthesis
Linked pathways: chlorophyll a -> chlorophyll a degradation I; phytyl diphosphate -> phytyl diphosphate biosynthesis; chlorophyllide a -> 3,8-divinyl-chlorophyllide a biosynthesis I (aerobic, light-dependent)
Evidence in the reference record: computational
References: PMID 9770552

Summary (from the reference record of this pathway):
General Information: Chlorophyll a (Chla) and chlorophyll b (Chlb) are the light harvesting pigments that function to capture photons and transfer them to the reaction centers. Chla and Chlb share the same structure except for the side chain at C-7 which is a methyl group in Chla and a formyl group in Chlb. Whereas the biosynthesis of Chla has been widely reported (see chlorophyll a biosynthesis I and chlorophyll a biosynthesis II), that of Chlb has been more elusive. Although it has long been known that Chla appears before Chlb when chlorophyll synthesis begins, little was known of the formation of the formyl group of Chlb. The discovery of the chlorophyllide a oxidase (CAO) showed that this enzyme was sufficient for the transition of a- to b-type chlorophyll pigments [PMID 10758481, 10468639]. The subsequent reduction of Chlb, back to Chla (and its hydrolysis to chlorophyllide a) suggested the existence of a cyclic pathway for chlorophylls interconversion [PMID 8576141, 16228557].
